Riboflavin biosynthesis in Thermovirga lienii DSM 17291

Class: Cofactor biosynthesis. Proteins placed by automatic annotation (unreviewed entries).

Sub-pathway: 2-hydroxy-3-oxobutyl phosphate from D-ribulose 5-phosphate
Step 1 of 1: 3,4-dihydroxy-2-butanone-4-phosphate synthase (EC 4.1.99.12); GTP cyclohydrolase II (EC 3.5.4.25). Genes: ribBA (Tlie_0901, G7V9T4)
  D-ribulose 5-phosphate = (2S)-2-hydroxy-3-oxobutyl phosphate + formate + H(+) [RHEA:18457]
  GTP + 4 H2O = 2,5-diamino-6-hydroxy-4-(5-phosphoribosylamino)-pyrimidine + formate + 2 phosphate + 3 H(+) [RHEA:23704]

Sub-pathway: 5-amino-6-(D-ribitylamino)uracil from GTP
Step 2 of 4: diaminohydroxyphosphoribosylaminopyrimidine deaminase (EC 3.5.4.26); 5-amino-6-(5-phosphoribosylamino)uracil reductase (EC 1.1.1.193). Genes: Tlie_0899 (G7V9T2)
  2,5-diamino-6-hydroxy-4-(5-phosphoribosylamino)-pyrimidine + H2O + H(+) = 5-amino-6-(5-phospho-D-ribosylamino)uracil + NH4(+) [RHEA:21868]
  5-amino-6-(5-phospho-D-ribitylamino)uracil + NADP(+) = 5-amino-6-(5-phospho-D-ribosylamino)uracil + NADPH + H(+) [RHEA:17845]

Sub-pathway: riboflavin from 2-hydroxy-3-oxobutyl phosphate and 5-amino-6-(D-ribitylamino)uracil
Step 1 of 2: 6,7-dimethyl-8-ribityllumazine synthase (EC 2.5.1.78). Genes: ribH (Tlie_0902, G7V9T5)
  (2S)-2-hydroxy-3-oxobutyl phosphate + 5-amino-6-(D-ribitylamino)uracil = 6,7-dimethyl-8-(1-D-ribityl)lumazine + phosphate + 2 H2O + H(+) [RHEA:26152]
